Organism: Saccharomyces cerevisiae

Inferred computationally, by protein orthology, from the curated human pathway; names of forms and residue numbers follow that pathway's proteins.

Steps (the source gives no order):

Step 1: Palmostatin B binds RAS depalmitoylases
Equation: Palmostatin B + LYPLA1 dimer -> Palmostatin B:LYPLA1 dimer, ABHD17A,B,C
Compartment: cytosol
Where:
  Palmostatin B = Palmostatin B [PubChem Compound:45100481]
  LYPLA1 dimer = complex of 2 LYPLA1 (YLR118C)
  Palmostatin B:LYPLA1 dimer, ABHD17A,B,C = complex of Palmostatin B, LYPLA1 dimer
PMID: 28630138, 26701913, 20418879, 26771141, 21905186, 21905185, 22144181

Step 2: FNTB inhibitors bind FNTA:FNTB
Equation: FNTA:FNTB + FNTB inhibitors -> FNTA:FNTB:FTase inhibitors
Compartment: cytosol
Where:
  FNTA:FNTB = complex of RAM2, FNTB (RAM1)
  FNTB inhibitors = any of tipifarnib, lonafarnib, BMS-214662, FTI 276, L-739,750, L-778123, LB42908
  tipifarnib = tipifarnib [Guide to Pharmacology:8025]
  lonafarnib = lonafarnib [Guide to Pharmacology:8024]
  BMS-214662 = BMS-214662 [Guide to Pharmacology:8026]
  FTI 276 = FTI 276 [Guide to Pharmacology:6531]
  L-739,750 = L-739,750 [Guide to Pharmacology:8030]
  L-778123 = L-778123 [PubChem Compound:216453]
  LB42908 = LB42908 [Guide to Pharmacology:8028]
  FNTA:FNTB:FTase inhibitors = complex of FNTA:FNTB, FNTB inhibitors
PMID: 9810004, 9822558, 11196150, 11120601, 27396271, 32877642, 21779505

Members (3): RAM1, RAM2, YLR118C

These steps make up the pathway: RAS processing
Reactome R-SCE-9648002

Parent pathway: RAF/MAP kinase cascade

PMID: 29311131, 21779505